Organism: Pan paniscus
Source: Rat Genome Database Pathway Ontology annotations
Evidence codes: ISO sequence orthology

Genes annotated directly (1):
- BHMT (betaine--homocysteine S-methyltransferase): ISO from SMPDB; ISO PMID:15845641; ISO PMID:20346934

Genes annotated directly: ISO from SMPDB (7):
- AHCY (adenosylhomocysteinase)
- MTR (5-methyltetrahydrofolate-homocysteine methyltransferase)
- ALDH7A1 (aldehyde dehydrogenase 7 family member A1)
- MAT2A (methionine adenosyltransferase 2A)
- CHDH (choline dehydrogenase)
- MAT2B (methionine adenosyltransferase 2 non-catalytic beta subunit)
- PEMT (phosphatidylethanolamine N-methyltransferase)

Pathway: remethylation pathway of homocysteine metabolism - cobalamin independent, betaine dependent
The route of homocysteine remethyation to methionine that mainly occurs in the liver and requires betaine as the methyl donor.
Identifier: PW:0000401
Parent terms: part of homocysteine metabolic pathway
